# Protein biosynthesis > aminoacyl-tRNA synthetase activities > asparagine-tRNA ligase

Organism: Trifolium pratense
Source: MapMan bin assignment (PLAZA 5.0)

Genes assigned to this bin (3):
- TPR.G2045
- TPR.G25444
- TPR.G37633

Identifier: 17.2.3
Parent bin: Protein biosynthesis > aminoacyl-tRNA synthetase activities
